A KEGG organism pathway
Organism: Candidatus Fokinia solitaria (Prokaryotes > Bacteria > Alphaproteobacteria > Fokinia)
The steps and any description are KEGG's general ones. This genome's genes are matched to them by orthology.

## Genes
Fsol_00486: DNA-directed RNA polymerase subunit beta [K03043; EC 2.7.7.6]
Fsol_00485: DNA-directed RNA polymerase subunit beta' [K03046; EC 2.7.7.6]
Fsol_00178: DNA-directed RNA polymerase subunit alpha [K03040; EC 2.7.7.6]
Fsol_00242: DNA-directed RNA polymerase subunit omega [K03060; EC 2.7.7.6]

The pathway described above: RNA polymerase - Candidatus Fokinia solitaria
KEGG pathway fso03020
Class: Genetic Information Processing > Transcription
